# Valine, leucine and isoleucine biosynthesis - Fructilactobacillus cliffordii
KEGG pathway fcli00290
Organism: Fructilactobacillus cliffordii (Prokaryotes > Bacteria > Bacilli > Fructilactobacillus)
Projected from a reference pathway through KEGG orthologs, so not all of it need apply to this organism.
Class: Metabolism > Amino acid metabolism

[Reactions]
Pyruvate => (S)-2-Acetolactate. (S)-2-Acetolactate + CO2 <=> 2 Pyruvate (R00226, EC 2.2.1.6). Catalysed by acetolactate synthase I/II/III large subunit: alsS (M3M38_01980).
2-Oxobutanoate => (S)-2-Aceto-2-hydroxybutanoate. Pyruvate + 2-Oxobutanoate <=> (S)-2-Aceto-2-hydroxybutanoate + CO2 (R08648, EC 2.2.1.6). Catalysed by acetolactate synthase I/II/III large subunit: alsS.
